D-alanine biosynthesis in Hyphomicrobium nitrativorans NL23

Class: Amino-acid biosynthesis. Proteins placed by automatic annotation (unreviewed entries).

Sub-pathway: D-alanine from L-alanine
Step 1 of 1: alanine racemase (EC 5.1.1.1). Genes: W911_11355 (V5SDC4)
  L-alanine = D-alanine [RHEA:20249]
